A KEGG organism pathway
Organism: Isoptericola dokdonensis (Prokaryotes > Bacteria > Actinomycetota > Isoptericola)
Genes are placed on KEGG's reference pathway by orthology. The organism may not use every step.

[Reaction sequence 1]
1) UDP => dUDP. dUDP + Thioredoxin disulfide + H2O <=> Thioredoxin + UDP (R02018, EC 1.17.4.1). Catalysed by ribonucleoside-diphosphate reductase alpha chain: nrdE2 (I598_3453); ribonucleoside-diphosphate reductase beta chain: nrdF2 (I598_3455).
2) dUDP <=> dUTP. ATP + dUDP <=> ADP + dUTP (R02331, EC 2.7.4.6). Catalysed by nucleoside-diphosphate kinase: ndkA (I598_1087).
3) dUTP => dUMP. dUTP + H2O <=> dUMP + Diphosphate (R02100, EC 3.6.1.23). Catalysed by dUTP diphosphatase: dut (I598_0432).
4) dUMP => dTMP. dUMP + 5,10-Methylenetetrahydrofolate <=> Dihydrofolate + dTMP (R02101, EC 2.1.1.45). Catalysed by thymidylate synthase: thyA (I598_3128).
5) dTMP => dTDP. ATP + dTMP <=> ADP + dTDP (R02094, EC 2.7.4.9). Catalysed by dTMP kinase: tmk (I598_1929).
6) dTDP <=> dTTP. ATP + dTDP <=> ADP + dTTP (R02093, EC 2.7.4.6). Catalysed by nucleoside-diphosphate kinase: ndkA.

[Reaction sequence 2]
1) UMP <=> UDP. ATP + UMP <=> ADP + UDP (R00158, EC 2.7.4.22). Catalysed by uridylate kinase: pyrH (I598_1063).
2) UDP <=> UTP. ATP + UDP <=> ADP + UTP (R00156, EC 2.7.4.6). Catalysed by nucleoside-diphosphate kinase: ndkA.
3) UTP => CTP. ATP + UTP + Ammonia <=> ADP + Orthophosphate + CTP (R00571, EC 6.3.4.2). Catalysed by CTP synthase: pyrG (I598_0902). Alternatively: ATP + UTP + L-Glutamine + H2O <=> ADP + Orthophosphate + CTP + L-Glutamate (R00573, EC 6.3.4.2). Catalysed by CTP synthase: pyrG.
4) CTP <=> CDP. ATP + CDP <=> ADP + CTP (R00570, EC 2.7.4.6). Catalysed by nucleoside-diphosphate kinase: ndkA.

[Reaction sequence 3]
1) ADP => dADP. dADP + Thioredoxin disulfide + H2O <=> Thioredoxin + ADP (R02017, EC 1.17.4.1). Catalysed by ribonucleoside-diphosphate reductase alpha chain: nrdE2; ribonucleoside-diphosphate reductase beta chain: nrdF2.
2) dADP => dATP. ATP + dADP <=> ADP + dATP (R01137, EC 2.7.4.6). Catalysed by nucleoside-diphosphate kinase: ndkA.
3) New starting compound: GDP => dGDP. dGDP + Thioredoxin disulfide + H2O <=> GDP + Thioredoxin (R02019, EC 1.17.4.1). Catalysed by ribonucleoside-diphosphate reductase alpha chain: nrdE2; ribonucleoside-diphosphate reductase beta chain: nrdF2.
4) dGDP => dGTP. ATP + dGDP <=> ADP + dGTP (R01857, EC 2.7.4.6). Catalysed by nucleoside-diphosphate kinase: ndkA.
5) New starting compound: CDP => dCDP. dCDP + Thioredoxin disulfide + H2O <=> Thioredoxin + CDP (R02024, EC 1.17.4.1). Catalysed by ribonucleoside-diphosphate reductase alpha chain: nrdE2; ribonucleoside-diphosphate reductase beta chain: nrdF2.
6) dCDP <=> dCTP. ATP + dCDP <=> ADP + dCTP (R02326, EC 2.7.4.6). Catalysed by nucleoside-diphosphate kinase: ndkA.
7) New starting compound: UDP => dUDP. Reaction R02018 (nrdE2, nrdF2), as in step 1 of reaction sequence 1.
8) dUDP <=> dUTP. Reaction R02331 (ndkA), as in step 2 of reaction sequence 1.

[Reaction sequence 4]
1) L-Glutamine => Carbamoyl phosphate. 2 ATP + L-Glutamine + HCO3- + H2O <=> 2 ADP + Orthophosphate + L-Glutamate + Carbamoyl phosphate (R00575, EC 6.3.5.5). Catalysed by carbamoyl-phosphate synthase large subunit: carB_1 (I598_0592), carB_2 (I598_0874); carbamoyl-phosphate synthase small subunit: carA (I598_0591).
2) Carbamoyl phosphate => N-Carbamoyl-L-aspartate. Carbamoyl phosphate + L-Aspartate <=> Orthophosphate + N-Carbamoyl-L-aspartate (R01397, EC 2.1.3.2). Catalysed by aspartate carbamoyltransferase catalytic subunit: pyrB (I598_0588).
3) N-Carbamoyl-L-aspartate <=> (S)-Dihydroorotate. (S)-Dihydroorotate + H2O <=> N-Carbamoyl-L-aspartate (R01993, EC 3.5.2.3). Catalysed by dihydroorotase: pyrC (I598_0589).
4) (S)-Dihydroorotate <=> Orotate. (S)-Dihydroorotate + Quinone <=> Orotate + Hydroquinone (R01868, EC 1.3.5.2). Catalysed by dihydroorotate dehydrogenase: pyrD (I598_0361).
5) Orotate + 5-Phospho-alpha-D-ribose 1-diphosphate <=> Orotidine 5'-phosphate. Orotidine 5'-phosphate + Diphosphate <=> Orotate + 5-Phospho-alpha-D-ribose 1-diphosphate (R01870, EC 2.4.2.10). Catalysed by orotate phosphoribosyltransferase: pyrE (I598_2082).
6) Orotidine 5'-phosphate => UMP. Orotidine 5'-phosphate <=> UMP + CO2 (R00965, EC 4.1.1.23). Catalysed by orotidine-5'-phosphate decarboxylase: I598_0593.

[Further reactions]
  3-Oxopropanoate => 3-Hydroxypropanoate. 3-Hydroxypropanoate + NADP+ <=> 3-Oxopropanoate + NADPH + H+ (R09289, EC 1.1.1.-). Catalysed by 3-hydroxypropanoate dehydrogenase: rutE (I598_1584).
  Uracil => UMP. UMP + Diphosphate <=> Uracil + 5-Phospho-alpha-D-ribose 1-diphosphate (R00966, EC 2.4.2.9). Catalysed by uracil phosphoribosyltransferase: upp (I598_2850); pyrimidine operon attenuation protein / uracil phosphoribosyltransferase: pyrR (I598_0587).
  UMP => Uridine. UMP + H2O <=> Uridine + Orthophosphate (R00963, EC 3.1.3.5, 3.1.3.-). Catalysed by 5'-nucleotidase: cel5A (I598_2022), yhcR (I598_2646); 5'-nucleotidase: nagD (I598_2081); pyrimidine 5'-nucleotidase: yjjG (I598_0456).
  dUMP => dUDP. ATP + dUMP <=> ADP + dUDP (R02098, EC 2.7.4.9). Catalysed by dTMP kinase: tmk.
  dUMP => Deoxyuridine. dUMP + H2O <=> Deoxyuridine + Orthophosphate (R02102, EC 3.1.3.5, 3.1.3.-). Catalysed by 5'-nucleotidase: cel5A, yhcR; 5'-nucleotidase: nagD; pyrimidine 5'-nucleotidase: yjjG.
  Deoxyuridine => dUMP. ATP + Deoxyuridine <=> ADP + dUMP (R02099, EC 2.7.1.21). Catalysed by thymidine kinase: tdk_1 (I598_0152), tdk_2 (I598_0426), tdk_3 (I598_1778).
  Deoxyuridine <=> Uracil. Deoxyuridine + Orthophosphate <=> Uracil + 2-Deoxy-D-ribose 1-phosphate (R02484, EC 2.4.2.4). Catalysed by thymidine phosphorylase: pdp (I598_1322).
  dTMP => Thymidine. dTMP + H2O <=> Thymidine + Orthophosphate (R01569, EC 3.1.3.5, 3.1.3.-). Catalysed by 5'-nucleotidase: cel5A, yhcR; 5'-nucleotidase: nagD; pyrimidine 5'-nucleotidase: yjjG.
  Thymidine => dTMP. ATP + Thymidine <=> ADP + dTMP (R01567, EC 2.7.1.21). Catalysed by thymidine kinase: tdk_1, tdk_2, tdk_3.
  Thymidine <=> Thymine + 2-Deoxy-D-ribose 1-phosphate. Thymidine + Orthophosphate <=> Thymine + 2-Deoxy-D-ribose 1-phosphate (R01570, EC 2.4.2.4). Catalysed by thymidine phosphorylase: pdp.
  dTTP => dTMP. dTTP + H2O <=> dTMP + Diphosphate (R11323, EC 3.6.1.-). Catalysed by nucleoside triphosphate pyrophosphatase: maf (I598_1308).
  UTP => UMP. UTP + H2O <=> UMP + Diphosphate (R00662, EC 3.6.1.-). Catalysed by nucleoside triphosphate pyrophosphatase: maf.
  CTP => CMP. CTP + H2O <=> CMP + Diphosphate (R00515, EC 3.6.1.-). Catalysed by nucleoside triphosphate pyrophosphatase: maf.
  CMP => Cytidine. CMP + H2O <=> Cytidine + Orthophosphate (R00511, EC 3.1.3.5, 3.1.3.-). Catalysed by 5'-nucleotidase: cel5A, yhcR; 5'-nucleotidase: nagD; pyrimidine 5'-nucleotidase: yjjG.
  CMP <=> CDP. ATP + CMP <=> ADP + CDP (R00512, EC 2.7.4.25). Catalysed by CMP/dCMP kinase: cmk (I598_0714).
  dCMP => Deoxycytidine. dCMP + H2O <=> Deoxycytidine + Orthophosphate (R01664, EC 3.1.3.5, 3.1.3.-). Catalysed by 5'-nucleotidase: cel5A, yhcR; 5'-nucleotidase: nagD; pyrimidine 5'-nucleotidase: yjjG.
  dCMP <=> dCDP. ATP + dCMP <=> ADP + dCDP (R01665, EC 2.7.4.25). Catalysed by CMP/dCMP kinase: cmk.
  2'-Deoxy-5-hydroxymethylcytidine-5'-diphosphate => 2'-Deoxy-5-hydroxymethylcytidine-5'-triphosphate. 2'-Deoxy-5-hydroxymethylcytidine-5'-diphosphate + ATP <=> 2'-Deoxy-5-hydroxymethylcytidine-5'-triphosphate + ADP (R00139, EC 2.7.4.6). Catalysed by nucleoside-diphosphate kinase: ndkA.
  Deoxycytidine => Deoxyuridine. Deoxycytidine + H2O <=> Deoxyuridine + Ammonia (R02485, EC 3.5.4.5). Catalysed by cytidine deaminase: cdd (I598_1323).
  dCTP => dUTP. dCTP + H2O <=> dUTP + Ammonia (R02325, EC 3.5.4.13). Catalysed by dCTP deaminase: dcd (I598_2103).
  Cytidine => Uridine. Cytidine + H2O <=> Uridine + Ammonia (R01878, EC 3.5.4.5). Catalysed by cytidine deaminase: cdd.

[Compounds on the reference map, across all species]
UDP; DNA; RNA; CMP; CTP; L-Glutamine; UTP; Urea; beta-Alanine; UMP; Uracil; CDP; 5-Phospho-alpha-D-ribose 1-diphosphate; Carbamoyl phosphate; Thymine; Thymidine; 3-Oxopropanoate; dCMP; Orotate; Uridine; (S)-Dihydroorotate; dTDP; dTMP; dUMP; Cytosine; Malonate; 5,6-Dihydrouracil; N-Carbamoyl-L-aspartate; dCTP; dTTP; dUTP; Cytidine; Deoxyuridine; 2-Deoxy-D-ribose 1-phosphate; dCDP; Barbiturate; Deoxycytidine; 3',5'-Cyclic CMP; 3-Hydroxypropanoate; Orotidine 5'-phosphate; Pseudouridine 5'-phosphate; (R)-3-Amino-2-methylpropanoate; dUDP; 3'-UMP; Carbamate; Pseudouridine; Methylmalonate; 2',3'-Cyclic CMP; 2',3'-Cyclic UMP; 5-Methylcytosine; 3-Ureidopropionate; 5-Hydroxymethyldeoxycytidylate; 5-Methylbarbiturate; 3'-CMP; P1,P4-Bis(5'-uridyl) tetraphosphate; 2'-Deoxy-5-hydroxymethylcytidine-5'-diphosphate; 2'-Deoxy-5-hydroxymethylcytidine-5'-triphosphate; 3-Oxo-3-ureidopropanoate; (Z)-3-Ureidoacrylate peracid; (Z)-3-Peroxyaminoacrylate; Aminoacrylate; Ureidoacrylate; 3-Oxo-3-ureidoisobutyrate; (R)-5,6-Dihydrothymine; (R)-3-Ureidoisobutyrate; 3',5'-Cyclic UMP

Name of this pathway: Pyrimidine metabolism - Isoptericola dokdonensis
KEGG pathway ido00240
Class: Metabolism > Nucleotide metabolism

[Modules complete in this genome]
  Pyrimidine ribonucleotide biosynthesis, UMP => UDP/UTP,CDP/CTP (M00052)
  Deoxyribonucleotide biosynthesis, ADP/GDP/CDP/UDP => dATP/dGTP/dCTP/dUTP (M00053)
  Pyrimidine deoxyribonucleotide biosynthesis, UDP => dTTP (M00938)

[Related pathways]
  Pentose phosphate pathway; Arginine biosynthesis; Alanine, aspartate and glutamate metabolism; Valine, leucine and isoleucine degradation; beta-Alanine metabolism
